L-lysine biosynthesis via DAP pathway in Phlebiopsis gigantea 11061_1 CR5-6

Class: Amino-acid biosynthesis. Proteins placed by automatic annotation (unreviewed entries).

Sub-pathway: (S)-tetrahydrodipicolinate from L-aspartate
Step 2 of 4: aspartate-semialdehyde dehydrogenase (EC 1.2.1.11). Genes: PHLGIDRAFT_33905 (A0A0C3PSL7)
  L-aspartate 4-semialdehyde + phosphate + NADP(+) = 4-phospho-L-aspartate + NADPH + H(+) [RHEA:24284]
